One subsystem of 16bestgem Chordaria linearis, a genome-scale metabolic model of Chordaria linearis: 6 reactions and 9 genes.

1. IDH (ambiguous)
   D-threo-isocitrate + NADP+ ⇌ 2-oxoglutarate + CO2 + NADPH  (cytosol)
   Genes: C_linearis_contig77_15277_1

2. L-glutamate:ferredoxin oxidoreductase (transaminating)
   2-oxoglutarate + L-glutamine + 2 a reduced ferredoxin [iron-sulfur] cluster + 2 H+ → 2 L-glutamate + 2 an oxidized ferredoxin [iron-sulfur] cluster  (cytosol)
   Genes: C_linearis_contig42_10466_1

3. Beta-ketoglutaric-isocitric carboxylase
   D-threo-isocitrate + NAD+ → 2-oxoglutarate + CO2 + NADH  (cytosol)
   Genes: (C_linearis_contig35_8949_1) or (C_linearis_contig25_6268_1)

4. ATP:pyruvate,orthophosphate phosphotransferase
   pyruvate + phosphate + ATP ⇌ H+ + phosphoenolpyruvate + AMP + diphosphate  (cytosol)
   Genes: C_linearis_contig165_3821_1

5. phosphoenolpyruvate carboxylase
   phosphoenolpyruvate + hydrogencarbonate → phosphate + oxaloacetate  (cytosol)
   Genes: (C_linearis_contig23_5968_1) or (C_linearis_contig14_2941_1)

6. Citrate oxaloacetate-lyase ((pro-3S)-CH2COO- -> acetyl-CoA)
   acetyl-CoA + H2O + oxaloacetate → citrate + CoA + H+  (cytosol)
   Genes: (C_linearis_contig27_6859_1) or (C_linearis_contig14_2876_1)

Subsystem: L-glutamine biosynthesis III